Threonine and Lysine Metabolism in Alteromonas australica H 17
Subsystem of EMBL GEMs Alteromonas australica H 17, a genome-scale metabolic model of Alteromonas australica H 17. It holds 13 reactions and 16 genes.
The model file names no subsystems; reactions are grouped by the subsystem or pathway that their identifiers have in BiGG, VMH, KEGG or MetaCyc, so a group may be only a fragment of its pathway.

1. Aspartate kinase (ASPK), EC 2.7.2.4
   L-Aspartate + ATP <=> 4-Phospho-L-aspartate + ADP  (cytosol)
   Genes: lysC [WP_044056057_1] or thrA [WP_044057901_1]

2. Aspartate-semialdehyde dehydrogenase (ASAD), EC 1.2.1.11
   L-Aspartate 4-semialdehyde + NADP+ + Phosphate <=> 4-Phospho-L-aspartate + H+ + NADPH  (cytosol)
   Genes: asd [WP_044056624_1] or EP13_RS11695 [WP_044057444_1]

3. L-allo-threonine dehydrogenase (ATHRDHr), EC 1.1.1.381
   L-Allo-threonine + NADP+ <=> L-2-Amino-3-oxobutanoate + H+ + NADPH  (cytosol)
   Genes: EP13_RS09030 [WP_044057004_1] or EP13_RS12495 [WP_044057581_1]

4. Homoserine dehydrogenase (NADPH) (HSDy), EC 1.1.1.3
   L-Homoserine + NADP+ <=> L-Aspartate 4-semialdehyde + H+ + NADPH  (cytosol)
   Genes: thrA [WP_044057901_1]

5. Dihydrodipicolinate synthase (DHDPS)
   L-Aspartate 4-semialdehyde + Pyruvate => 2,3-Dihydrodipicolinate + H+ + 2 H2O  (cytosol)
   Genes: dapA [WP_044057227_1]

6. Dihydrodipicolinate reductase (NADPH) (DHDPRy), EC 1.3.1.26
   2,3-Dihydrodipicolinate + H+ + NADPH => NADP+ + 2,3,4,5-Tetrahydrodipicolinate  (cytosol)
   Genes: dapB [WP_044056716_1]

7. Tetrahydrodipicolinate succinylase (THDPS), EC 2.3.1.117
   H2O + Succinyl-CoA + 2,3,4,5-Tetrahydrodipicolinate => CoA + N-Succinyl-2-L-amino-6-oxoheptanedioate  (cytosol)
   Genes: dapD [WP_044056269_1]

8. Succinyldiaminopimelate transaminase (SDPTA), EC 2.6.1.17
   2-Oxoglutarate + N-Succinyl-LL-2,6-diaminoheptanedioate <=> L-Glutamate + N-Succinyl-2-L-amino-6-oxoheptanedioate  (cytosol)
   Genes: EP13_RS02150 [WP_044055770_1]

9. Homoserine kinase (HSK), EC 2.7.1.39
   ATP + L-Homoserine => ADP + H+ + O-Phospho-L-homoserine  (cytosol)
   Genes: thrB [WP_044057900_1]

10. Threonine synthase (THRS), EC 4.2.3.1
   H2O + O-Phospho-L-homoserine => Phosphate + L-Threonine  (cytosol)
   Genes: thrC [WP_044057899_1]

11. Succinyl-diaminopimelate desuccinylase (SDPDS), EC 3.5.1.18
   H2O + N-Succinyl-LL-2,6-diaminoheptanedioate => LL-2,6-Diaminoheptanedioate + Succinate  (cytosol)
   Genes: EP13_RS06430 [WP_044056574_1] or dapE [WP_044056769_1] or dapE [WP_044057584_1]

12. Diaminopimelate epimerase (DAPE), EC 5.1.1.7
   LL-2,6-Diaminoheptanedioate <=> Meso-2,6-Diaminoheptanedioate  (cytosol)
   Genes: dapF [WP_044055562_1]

13. Diaminopimelate decarboxylase (DAPDC), EC 4.1.1.20
   Meso-2,6-Diaminoheptanedioate + H+ => CO2 + L-Lysine  (cytosol)
   Genes: lysA [WP_044055563_1]

Genes: asd, EP13_RS11695, lysC, thrA, EP13_RS09030, EP13_RS12495, lysA, dapF, dapB, dapA, thrB, EP13_RS06430, dapE, EP13_RS02150, dapD, thrC